Organism: Pseudomonas batumici. Proteins placed by automatic annotation (unreviewed entries).

Sub-pathway: protoheme from protoporphyrin-IX
Step 1 of 1: protoporphyrin ferrochelatase (EC 4.98.1.1); coproporphyrin ferrochelatase (EC 4.99.1.9). Genes: hemH (UCMB321_0933, A0A0C2EGX7)
  heme b + 2 H(+) = protoporphyrin IX + Fe(2+) [RHEA:22584]
  Fe-coproporphyrin III + 2 H(+) = coproporphyrin III + Fe(2+) [RHEA:49572]

Not placed at a step:
Other members. Genes: UCMB321_5309 (A0A0C2HUZ2)

Pathway: protoheme biosynthesis (porphyrin-containing compound metabolism) in Pseudomonas batumici.
